Organism: Mus musculus
Source: Rat Genome Database disease ontology annotations
Evidence codes: ISO sequence orthology

Genes annotated directly (1):
- Gipc3 (GIPC PDZ domain containing family, member 3): ISO from OMIM; ISO from CTD PMID:21326233; ISO from ClinVar PMID:23510777

Disease: autosomal recessive nonsyndromic deafness 15
An autosomal recessive nonsyndromic deafness that has material basis in mutation in the GIPC3 gene on chromosome 19p13.
Identifier: DOID:0110470
Synonyms: autosomal recessive deafness 15; autosomal recessive deafness 72; autosomal recessive deafness 95; AUTOSOMAL RECESSIVE NONSYNDROMIC HEARING LOSS 15; DFMB15; DFNB15
Parent terms: is a autosomal recessive nonsyndromic deafness
